AGORA2 Brachyspira aalborgi PC3939II: Vitamin B6 metabolism
Organism: Brachyspira aalborgi PC3939II
7 reactions and 4 genes.

1. 4-Hydroxy-L-threonine synthase, EC 4.2.3.1
   H2O + O-Phospho-4-hydroxy-L-threonine -> 4-Hydroxy-L-threonine + phosphate  (cytosol)
   Genes: Brachyspira_aalborgi_PC3939II__.RAST.CDS.2195

2. Erythrose 4-phosphate dehydrogenase, EC 1.2.1.72
   D-Erythrose 4-phosphate + H2O + NAD+ <-> 4-Phospho-D-erythronate + 2 H+ + NADH  (cytosol)
   Genes: Brachyspira_aalborgi_PC3939II__.RAST.CDS.1179

3. NAD-dependent threonine 4-phosphate dehydrogenase, EC 1.1.1.262
   NAD+ + O-Phospho-4-hydroxy-L-threonine <-> 2-Amino-3-oxo-4-phosphonooxybutyrate + H+ + NADH  (cytosol)
   Genes: Brachyspira_aalborgi_PC3939II__.RAST.CDS.129

4. Pyridoxine biosynthesis glutamine amidotransferase, EC 2.4.2.-
   Glyceraldehyde 3-phosphate + L-glutamine + D-ribulose 5-phosphate(2-) -> L-glutamate + 3 H2O + H+ + phosphate + Pyridoxal 5-phosphate  (cytosol)

5. Pyridoxamine Kinase, EC 2.7.1.35
   ATP + Pyridoxamine -> ADP + H+ + Pyridoxamine 5-phosphate  (cytosol)
   Genes: Brachyspira_aalborgi_PC3939II__.RAST.CDS.1393

6. Pyridoxal Kinase, EC 2.7.1.35
   ATP + Pyridoxal -> ADP + H+ + Pyridoxal 5-phosphate  (cytosol)
   Genes: Brachyspira_aalborgi_PC3939II__.RAST.CDS.1393

7. Pyridoxine Kinase, EC 2.7.1.35
   ATP + Pyridoxine -> ADP + H+ + Pyridoxine 5-phosphate  (cytosol)
   Genes: Brachyspira_aalborgi_PC3939II__.RAST.CDS.1393